One subsystem of EMBL GEMs Nocardiopsis sinuspersici UTMC102, a genome-scale metabolic model of Nocardiopsis sinuspersici UTMC102: 118 reactions and 116 genes.
The model file names no subsystems; reactions are grouped by the subsystem or pathway that their identifiers have in BiGG, VMH, KEGG or MetaCyc, so a group may be only a fragment of its pathway.

reaction | equation | compartment | EC | gene rule | PMID
4-amino-4-deoxychorismate synthase | Chorismate + L-Glutamine → 4-amino-4-deoxychorismate + L-Glutamate | cytosol | 2.6.1.85 | - | -
4-aminobenzoate synthase | 4-amino-4-deoxychorismate → 4-Aminobenzoate + H+ + Pyruvate | cytosol | 4.1.3.38 | WP_077691072.1 | -
Dihydropteroate synthase | 4-Aminobenzoate + 6-hydroxymethyl-dihydropterin pyrophosphate → Dihydropteroate + Diphosphate | cytosol | 2.5.1.15 | WP_077689669.1 or WP_077693761.1 | -
Dihydrofolate synthase | ATP + Dihydropteroate + L-Glutamate → ADP + 7,8-Dihydrofolate + H+ + Phosphate | cytosol | 6.3.2.17 | WP_077691451.1 or WP_077691452.1 | -
Dihydrofolate reductase | 7,8-Dihydrofolate + H+ + NADPH ⇌ NADP+ + 5,6,7,8-Tetrahydrofolate | cytosol | 1.5.1.3 | - | -
1-deoxy-D-xylulose 5-phosphate synthase | Glyceraldehyde 3-phosphate + H+ + Pyruvate → CO2 + 1-deoxy-D-xylulose 5-phosphate | cytosol | 2.2.1.7 | WP_077690854.1 | -
1-deoxy-D-xylulose reductoisomerase | 1-deoxy-D-xylulose 5-phosphate + H+ + NADPH → 2-C-methyl-D-erythritol 4-phosphate + NADP+ | cytosol | 1.1.1.267 | WP_077691635.1 | -
2-C-methyl-D-erythritol 4-phosphate cytidylyltransferase | 2-C-methyl-D-erythritol 4-phosphate + CTP + H+ → 4-(cytidine 5'-diphospho)-2-C-methyl-D-erythritol + Diphosphate | cytosol | 2.7.7.60 | WP_077691842.1 | -
4-(cytidine 5'-diphospho)-2-C-methyl-D-erythritol kinase | 4-(cytidine 5'-diphospho)-2-C-methyl-D-erythritol + ATP → 2-phospho-4-(cytidine 5'-diphospho)-2-C-methyl-D-erythritol + ADP + H+ | cytosol | 2.7.1.148 | WP_077691952.1 | -
2-C-methyl-D-erythritol 2,4-cyclodiphosphate synthase | 2-phospho-4-(cytidine 5'-diphospho)-2-C-methyl-D-erythritol → 2-C-methyl-D-erythritol 2,4-cyclodiphosphate + CMP | cytosol | 4.6.1.12 | WP_077692198.1 | -
2C-methyl-D-erythritol 2,4 cyclodiphosphate dehydratase | 2-C-methyl-D-erythritol 2,4-cyclodiphosphate + NADH → 1-hydroxy-2-methyl-2-(E)-butenyl 4-diphosphate + H2O + NAD+ | cytosol | - | WP_077691633.1 | -
1-hydroxy-2-methyl-2-(E)-butenyl 4-diphosphate reductase (dmpp) | H+ + 1-hydroxy-2-methyl-2-(E)-butenyl 4-diphosphate + NADH → Dimethylallyl diphosphate + H2O + NAD+ | cytosol | 1.17.1.2 | WP_077688853.1 or WP_077689576.1 | -
Dimethylallyltranstransferase | Dimethylallyl diphosphate + Isopentenyl diphosphate → Geranyl diphosphate + Diphosphate | cytosol | 2.5.1.1 | WP_077691098.1 or WP_077691585.1 or WP_077693105.1 | -
Geranyltranstransferase | Geranyl diphosphate + Isopentenyl diphosphate → Farnesyl diphosphate + Diphosphate | cytosol | 2.5.1.10 | WP_077691098.1 or WP_077691583.1 or WP_077693105.1 or WP_077693309.1 | -
Octaprenyl pyrophosphate synthase | Farnesyl diphosphate + 5 Isopentenyl diphosphate → All-trans-Octaprenyl diphosphate + 5 Diphosphate | cytosol | 2.5.1.90 | WP_077691585.1 or WP_077693105.1 | -
1,4-dihydroxy-2-naphthoate octaprenyltransferase | 1,4-Dihydroxy-2-naphthoate + All-trans-Octaprenyl diphosphate → 2-Demethylmenaquinone 8 + CO2 + H+ + Diphosphate | cytosol | - | WP_077689294.1 | -
S-adenosylmethione:2-demethylmenaquinone methyltransferase | 2-Demethylmenaquinone 8 + S-Adenosyl-L-methionine → S-Adenosyl-L-homocysteine + H+ + Menaquinone 8 | cytosol | - | WP_077690093.1 or WP_077691692.1 or WP_077692234.1 | -
Isopentenyl-diphosphate D-isomerase | Isopentenyl diphosphate ⇌ Dimethylallyl diphosphate | cytosol | 5.3.3.2 | WP_077690661.1 or WP_077692962.1 or WP_077693222.1 | -
1-hydroxy-2-methyl-2-(E)-butenyl 4-diphosphate reductase (ipdp) | H+ + 1-hydroxy-2-methyl-2-(E)-butenyl 4-diphosphate + NADH → H2O + Isopentenyl diphosphate + NAD+ | cytosol | 1.17.1.2 | WP_077688853.1 or WP_077689576.1 | -
Pyridoxine 5'-phosphate synthase | 1-deoxy-D-xylulose 5-phosphate + NAD+ + O-Phospho-4-hydroxy-L-threonine → CO2 + H+ + 2 H2O + NADH + Pyridoxine 5'-phosphate + Phosphate | cytosol | - | WP_077690499.1 | -
Pyridoxine 5'-phosphate oxidase | O2 + Pyridoxine 5'-phosphate → Hydrogen peroxide + Pyridoxal 5'-phosphate | cytosol | 1.4.3.5 | WP_077690834.1 or WP_077693219.1 or WP_077693664.1 | -
D-alanine transaminase | D-Alanine + Pyridoxal 5'-phosphate → Pyridoxamine 5'-phosphate + Pyruvate | cytosol | - | WP_077691656.1 | -
Hypothetical enyme | H2O + Pyridoxamine 5'-phosphate → Phosphate + Pyridoxamine | cytosol | 3.1.3.74 | WP_077690788.1 | -
Pyridoxamine 5'-phosphate oxidase | H2O + O2 + Pyridoxamine 5'-phosphate → Hydrogen peroxide + Ammonium + Pyridoxal 5'-phosphate | cytosol | 1.4.3.5 | WP_077693219.1 or WP_077693664.1 | -
Alanine transaminase | L-Alanine + Pyridoxal 5'-phosphate → Pyridoxamine 5'-phosphate + Pyruvate | cytosol | - | WP_077691656.1 | -
Pyridoxal 5-phosphate phosphatase | H2O + Pyridoxal 5'-phosphate → Phosphate + Pyridoxal | cytosol | 3.1.3.74 | WP_077690788.1 or WP_077692060.1 | -
Pyridoxal kinase | ATP + Pyridoxal → ADP + H+ + Pyridoxal 5'-phosphate | cytosol | 2.7.1.35 | - | -
Pyridoxine 5-phosphate phosphatase | H2O + Pyridoxine 5'-phosphate → Phosphate + Pyridoxine | cytosol | 3.1.3.74 | WP_077690788.1 or WP_077692060.1 | -
Thiazole phosphate synthesis | ATP + L-Cysteine + 1-deoxy-D-xylulose 5-phosphate + L-Tyrosine → 4-Methyl-5-(2-phosphoethyl)-thiazole + L-Alanine + AMP + CO2 + H+ + H2O + Diphosphate + 4-Hydroxy-benzyl alcohol | cytosol | - | WP_077691104.1 or WP_077691106.1 | -
Thiamine-phosphate diphosphorylase | 2-Methyl-4-amino-5-hydroxymethylpyrimidine diphosphate + 4-Methyl-5-(2-phosphoethyl)-thiazole + H+ → Diphosphate + Thiamin monophosphate | cytosol | 2.5.1.3 | WP_077691102.1 | -
Thiamine-phosphate kinase | ATP + Thiamin monophosphate → ADP + Thiamine diphosphate | cytosol | 2.7.4.16 | WP_077688923.1 | -
2-oxoglutarate decarboxylase | 2-Oxoglutarate + H+ + Thiamine diphosphate → CO2 + Succinate semialdehyde-thiamin diphosphate anion | cytosol | 4.1.1.71 | WP_077690597.1 | -
2-succinyl-6-hydroxy-2,4-cyclohexadiene 1-carboxylate synthase | Isochorismate + Succinate semialdehyde-thiamin diphosphate anion → 2-Succinyl-6-hydroxy-2,4-cyclohexadiene-1-carboxylate + Pyruvate + Thiamine diphosphate | cytosol | - | WP_077690597.1 | -
O-succinylbenzoate-CoA synthase | 2-Succinyl-6-hydroxy-2,4-cyclohexadiene-1-carboxylate → H2O + O-Succinylbenzoate | cytosol | 4.2.1.113 | WP_077689272.1 or WP_077690598.1 | -
O-succinylbenzoate-CoA ligase | ATP + CoA + O-Succinylbenzoate → AMP + Diphosphate + O-Succinylbenzoyl-CoA | cytosol | 6.2.1.26 | WP_077690600.1 or WP_077692535.1 | -
1,4-dihydroxy-2-napthoyl-CoA synthase | H+ + O-Succinylbenzoyl-CoA → 1,4-dihydroxy-2-napthoyl-CoA + H2O | cytosol | - | WP_077690599.1 | -
1,4-dihydroxy-2-napthoyl-CoA thioesterase | 1,4-dihydroxy-2-napthoyl-CoA + H2O → CoA + 1,4-Dihydroxy-2-naphthoate + H+ | cytosol | - | - | -
Naphthoate synthase | O-Succinylbenzoyl-CoA → CoA + 1,4-Dihydroxy-2-naphthoate | cytosol | 4.1.3.36 | WP_077690599.1 | -
Acidphosphatase | 2 H2O + Thiamine diphosphate → H+ + 2 Phosphate + Thiamin | cytosol | 3.1.3.2 | WP_077691235.1 | -
Gamma-glutamylcysteine synthetase | ATP + L-Cysteine + L-Glutamate → ADP + Gamma-L-Glutamyl-L-cysteine + H+ + Phosphate | cytosol | 6.3.2.2 | WP_077689288.1 | -
Glutathione synthetase | ATP + Gamma-L-Glutamyl-L-cysteine + Glycine → ADP + Reduced glutathione + H+ + Phosphate | cytosol | 6.3.2.3 | - | -
Glutathione oxidoreductase | Oxidized glutathione + H+ + NADPH ⇌ 2 Reduced glutathione + NADP+ | cytosol | 1.8.1.7 | - | -
Glutamyl-tRNA synthetase | ATP + L-Glutamate + TRNA (Glu) → AMP + L-Glutamyl-tRNA(Glu) + Diphosphate | cytosol | 6.1.1.24 | WP_077688904.1 | -
Glutamyl-tRNA reductase | L-Glutamyl-tRNA(Glu) + H+ + NADPH → L-Glutamate 1-semialdehyde + NADP+ + TRNA (Glu) | cytosol | 1.2.1.70 | WP_077692239.1 | -
Glutamate-1-semialdehyde aminotransferase | L-Glutamate 1-semialdehyde ⇌ 5-Amino-4-oxopentanoate | cytosol | 5.4.3.8 | WP_077692232.1 | -
Porphobilinogen synthase | 2 5-Amino-4-oxopentanoate → H+ + 2 H2O + Porphobilinogen | cytosol | 4.2.1.24 | WP_077692236.1 | -
Hydroxymethylbilane synthase | H2O + 4 Porphobilinogen → Hydroxymethylbilane + 4 Ammonium | cytosol | 4.3.1.8 | WP_077692238.1 | -
Uroporphyrinogen-III synthase | Hydroxymethylbilane → H2O + Uroporphyrinogen III | cytosol | 4.2.1.75 | WP_077690216.1 or WP_077692237.1 | -
Uroporphyrinogen methyltransferase | 2 S-Adenosyl-L-methionine + Uroporphyrinogen III → 2 S-Adenosyl-L-homocysteine + Dihydrosirohydrochlorin + H+ | cytosol | 2.1.1.107 | WP_077690216.1 or WP_077691484.1 | -
Sirohydrochlorin dehydrogenase (NAD) | Dihydrosirohydrochlorin + NAD+ → H+ + NADH + Sirohydrochlorin | cytosol | 1.3.1.76 | WP_077691484.1 | -
Sirohydrochlorin ferrochelatase | Fe2+ + Sirohydrochlorin → 3 H+ + Siroheme | cytosol | 4.99.1.4 | WP_077691484.1 | -
SHCHD3 | Dihydrosirohydrochlorin + NAD+ → H+ + NADH + Sirohydrochlorin 2 | cytosol | - | WP_077691484.1 | -
Uroporphyrinogen decarboxylase (uroporphyrinogen III) | 4 H+ + Uroporphyrinogen III → 4 CO2 + Coproporphyrinogen III | cytosol | 4.1.1.37 | WP_077693554.1 | -
Coproporphyrinogen oxidase (O2 required) | Coproporphyrinogen III + 2 H+ + O2 → 2 CO2 + 2 H2O + Protoporphyrinogen IX | cytosol | 1.3.3.3 | WP_077689342.1 or WP_077692058.1 | -
Protoporphyrinogen oxidase (aerobic) | 1.5 O2 + Protoporphyrinogen IX → 3 H2O + Protoporphyrin | cytosol | 1.3.3.4 | WP_077689038.1 or WP_077690843.1 | -
Ferrochelatase | Fe2+ + Protoporphyrin → 2 H+ + Protoheme | cytosol | 4.99.1.1 | WP_077690885.1 | -
O-Phospho-4-hydroxy-L-threonine:2-oxoglutarate aminotransferase | L-Glutamate + 2-Oxo-3-hydroxy-4-phosphobutanoate ⇌ 2-Oxoglutarate + O-Phospho-4-hydroxy-L-threonine | cytosol | 2.6.1.52 | WP_077692109.1 | -
4-Hydroxy-L-threonine synthase | H2O + O-Phospho-4-hydroxy-L-threonine → 4-Hydroxy-L-threonine + Phosphate | cytosol | 4.2.3.1 | WP_077689032.1 | -
4-Hydroxy-L-threonine kinase | 4-Hydroxy-L-threonine + ATP → ADP + H+ + O-Phospho-4-hydroxy-L-threonine | cytosol | 2.7.1 | - | -
S-adenosylmethione:2-demthylmenaquinole methyltransferase (menaquinone 8) | 2-Demethylmenaquinol 8 + S-Adenosyl-L-methionine → S-Adenosyl-L-homocysteine + H+ + Menaquinol 8 | cytosol | 2.1.1.163 | WP_077691692.1 or WP_077692206.1 | -
5-amino-6-(5-phosphoribosylamino)uracil reductase | 5-Amino-6-(5'-phosphoribosylamino)uracil + H+ + NADPH → 5-Amino-6-(5'-phosphoribitylamino)uracil + NADP+ | cytosol | 1.1.1.193 | WP_077689671.1 | -
Pyrimidine phosphatase | 5-Amino-6-(5'-phosphoribitylamino)uracil + H2O → 4-(1-D-Ribitylamino)-5-aminouracil + Phosphate | cytosol | 3.1.3.- | - | -
Riboflavin synthase | 4-(1-D-Ribitylamino)-5-aminouracil + 3,4-dihydroxy-2-butanone 4-phosphate → 6,7-Dimethyl-8-(1-D-ribityl)lumazine + 2 H2O + Phosphate | cytosol | 2.5.1.78 | WP_077689480.1 and WP_077689482.1 | -
Riboflavin synthase | 2 6,7-Dimethyl-8-(1-D-ribityl)lumazine → 4-(1-D-Ribitylamino)-5-aminouracil + Riboflavin | cytosol | 2.5.1.9 | WP_077689480.1 and WP_077689482.1 | -
Riboflavin kinase | ATP + Riboflavin → ADP + FMN + H+ | cytosol | 2.7.1.26 | WP_077691597.1 | -
FMN adenylyltransferase | ATP + FMN + H+ → FAD + Diphosphate | cytosol | 2.7.7.2 | WP_077691597.1 | -
FMN reductase | FMN + H+ + NADH → Reduced FMN + NAD+ | cytosol | 1.5.1.42 | WP_077689560.1 or WP_077690498.1 or WP_077691276.1 | -
FMN reductase | FMN + H+ + NADPH → Reduced FMN + NADP+ | cytosol | 1.5.1.39 | WP_077689560.1 or WP_077690498.1 or WP_077691713.1 | -
Aspartate 1-decarboxylase | L-Aspartate + H+ → Beta-Alanine + CO2 | cytosol | 4.1.1.15 | WP_077689867.1 or WP_077690591.1 | -
Pantothenate synthase | Beta-Alanine + ATP + (R)-Pantoate → AMP + H+ + (R)-Pantothenate + Diphosphate | cytosol | 6.3.2.1 | WP_077689592.1 or WP_077693047.1 | -
Pantothenate kinase | ATP + (R)-Pantothenate → D-4'-Phosphopantothenate + ADP + H+ | cytosol | 2.7.1.33 | WP_077692093.1 or WP_077693049.1 | -
Phosphopantothenate-cysteine ligase | D-4'-Phosphopantothenate + CTP + L-Cysteine → N-((R)-4-Phosphopantothenoyl)-L-cysteine + CMP + H+ + Diphosphate | cytosol | 6.3.2.5 | WP_077691087.1 | -
Phosphopantothenoylcysteine decarboxylase | N-((R)-4-Phosphopantothenoyl)-L-cysteine + H+ → CO2 + Pantetheine 4'-phosphate | cytosol | 4.1.1.36 | WP_077691087.1 | -
Pantetheine-phosphate adenylyltransferase | ATP + H+ + Pantetheine 4'-phosphate → Dephospho-CoA + Diphosphate | cytosol | 2.7.7.3 | WP_077693330.1 | -
Dephospho-CoA kinase | ATP + Dephospho-CoA → ADP + CoA + H+ | cytosol | 2.7.1.24 | WP_077689578.1 | -
L-aspartate oxidase | L-Aspartate + Fumarate → H+ + Iminoaspartate + Succinate | cytosol | 1.5.99 | WP_077693048.1 | -
Quinolinate synthase | Dihydroxyacetone phosphate + Iminoaspartate → 2 H2O + Phosphate + Quinolinate | cytosol | 2.5.1.72 | WP_077689101.1 | -
Nicotinate-nucleotide diphosphorylase (carboxylating) | 2 H+ + 5-Phospho-alpha-D-ribose 1-diphosphate + Quinolinate → CO2 + Nicotinate D-ribonucleotide + Diphosphate | cytosol | 2.4.2.19 | - | -
Biotin synthase | Dethiobiotin + 2 Sulfur ⇌ Biotin + Hydrogen sulfide | cytosol | 2.8.1.6 | WP_077690277.1 | -
Cobinamide adenyltransferase | ATP + Cobinamide + H+ ⇌ Adenosyl cobinamide + Inorganic triphosphate | cytosol | 2.5.1.17 | WP_077690732.1 | -
Cob(I)alamin adenosyltransferase | ATP + Cob(I)alamin + H+ ⇌ Adenosylcobalamin + Inorganic triphosphate | cytosol | 2.5.1.17 | WP_077690732.1 | -
Cobinamide adenyltransferase | ATP + Cobinamide + H2O → Adenosyl cobinamide + Phosphate + Diphosphate | cytosol | - | - | -
Cob(I)alamin adenosyltransferase | ATP + Cob(I)alamin + H2O → Adenosylcobalamin + Phosphate + Diphosphate | cytosol | 2.5.1.17 | - | -
3,4-Dihydroxy-2-butanone-4-phosphate synthase | D-Ribulose 5-phosphate → 3,4-dihydroxy-2-butanone 4-phosphate + Formate + H+ | cytosol | 4.1.99.12 | - | -
2,3-dihydroxybenzoylserine hydrolase | 2,3-dihydroxybenzoylserine + H2O → 2,3-Dihydroxybenzoate + L-Serine | cytosol | - | - | -
2,3-dihydro-2,3-dihydroxybenzoate dehydrogenase | 2,3-Dihydro-2,3-dihydroxybenzoate + NAD+ ⇌ 2,3-Dihydroxybenzoate + H+ + NADH | cytosol | 1.3.1.28 | WP_077691503.1 | -
2,3-dihydroxybenzoate adenylate synthase | 2,3-Dihydroxybenzoate + ATP + H+ → (2,3-Dihydroxybenzoyl)adenylate + Diphosphate | cytosol | 2.7.7.58 | - | -
Enterochelin synthase | 3 (2,3-Dihydroxybenzoyl)adenylate + 3 L-seryl-AMP → 6 AMP + Enterochelin + 9 H+ | cytosol | - | WP_077690643.1 | -
(L-seryl)adenylate synthase | ATP + H+ + L-Serine ⇌ Diphosphate + L-seryl-AMP | cytosol | - | WP_077692585.1 | -
Erythrose 4-phosphate dehydrogenase | D-Erythrose 4-phosphate + H2O + NAD+ ⇌ 4-Phospho-D-erythronate + 2 H+ + NADH | cytosol | 1.2.1.72 | WP_077691012.1 | -
Erythronate 4-phosphate (4per) dehydrogenase | 4-Phospho-D-erythronate + NAD+ ⇌ H+ + NADH + 2-Oxo-3-hydroxy-4-phosphobutanoate | cytosol | 1.1.1.290 | WP_077690231.1 | -
FAD reductase | FAD + H+ + NADH → FADH2 + NAD+ | cytosol | 1.5.1.45 | WP_077693348.1 | -
GDP diphosphokinase | ATP + GDP → AMP + H+ + Guanosine 3',5'-bis(diphosphate) | cytosol | 2.7.6.5 | WP_077693562.1 | -
Guanosine-3',5'-bis(diphosphate) 3'-diphosphatase | H2O + Guanosine 3',5'-bis(diphosphate) → GDP + Diphosphate | cytosol | 3.1.7.2 | WP_077693276.1 or WP_077693562.1 | -
Glutathione hydralase (periplasmic) | Reduced glutathione + H2O → Cys-Gly + L-Glutamate | periplasm | 3.4.19, 3.4.19.13 | WP_077689244.1 | -
GTP cyclohydrolase I | GTP + H2O → 2-Amino-4-hydroxy-6-(erythro-1,2,3-trihydroxypropyl)dihydropteridine triphosphate + Formate + H+ | cytosol | 3.5.4.16 | WP_077693039.1 | -
Dihydroneopterin triphosphate pyrophosphatase | 2-Amino-4-hydroxy-6-(erythro-1,2,3-trihydroxypropyl)dihydropteridine triphosphate + H2O → Dihydroneopterin monophosphate + H+ + Diphosphate | cytosol | 3.6.1.67 | WP_077691358.1 or WP_077692258.1 or WP_077692899.1 or WP_077693635.1 or WP_077693701.1 | -
Dihydroneopterin monophosphate dephosphorylase | Dihydroneopterin monophosphate + H2O → Dihydroneopterin + Phosphate | cytosol | 3.6.1.- | WP_077689829.1 or WP_077691358.1 | -
Dihydroneopterin aldolase reversible | Dihydroneopterin ⇌ 6-hydroxymethyl dihydropterin + Glycolaldehyde | cytosol | 4.1.2.25 | WP_077693041.1 | -
6-hydroxymethyl-dihydropterin pyrophosphokinase | 6-hydroxymethyl dihydropterin + ATP → 6-hydroxymethyl-dihydropterin pyrophosphate + AMP + H+ | cytosol | 2.7.6.3 | - | -
GTP diphosphokinase | ATP + GTP → AMP + Guanosine 3'-diphosphate 5'-triphosphate + H+ | cytosol | 2.7.6.5 | WP_077689467.1 | -
Guanosine 3'-diphosphate 5'-triphosphate 3'-diphosphatase | Guanosine 3'-diphosphate 5'-triphosphate + H2O → GTP + Diphosphate | cytosol | 3.1.7.2 | WP_077693276.1 or WP_077693562.1 | -
Hydroxyethylthiazole kinase | 4-Methyl-5-(2-hydroxyethyl)-thiazole + ATP → 4-Methyl-5-(2-phosphoethyl)-thiazole + ADP + H+ | cytosol | 2.7.1.50 | - | -
Hydroxymethylpyrimidine kinase (ATP) | 4-Amino-5-hydroxymethyl-2-methylpyrimidine + ATP → 4-Amino-2-methyl-5-phosphomethylpyrimidine + ADP + H+ | cytosol | 2.7.1.49 | WP_077689256.1 or WP_077692508.1 or WP_077693002.1 | -
Phosphomethylpyrimidine kinase | 4-Amino-2-methyl-5-phosphomethylpyrimidine + ATP → 2-Methyl-4-amino-5-hydroxymethylpyrimidine diphosphate + ADP | cytosol | 2.7.4.7 | WP_077689256.1 or WP_077693002.1 | -
2-Methyl-4-amino-5-hydroxymethylpyrimidine diphosphatase | 2-Methyl-4-amino-5-hydroxymethylpyrimidine diphosphate + H2O → 4-Amino-2-methyl-5-phosphomethylpyrimidine + H+ + Phosphate | cytosol | - | WP_077692060.1 | -
Isochorismate synthase | Chorismate ⇌ Isochorismate | cytosol | 5.4.4.2 | WP_077693533.1 | -
Isochorismatase | H2O + Isochorismate → 2,3-Dihydro-2,3-dihydroxybenzoate + Pyruvate | cytosol | 3.3.2.1 | - | -
3-methyl-2-oxobutanoate hydroxymethyltransferase | 3-Methyl-2-oxobutanoate + H2O + 5,10-Methylenetetrahydrofolate → 2-Dehydropantoate + 5,6,7,8-Tetrahydrofolate | cytosol | 2.1.2.11 | WP_077691191.1 | -
2-dehydropantoate 2-reductase | 2-Dehydropantoate + H+ + NADPH → NADP+ + (R)-Pantoate | cytosol | 1.1.1.169 | WP_077688895.1 or WP_077692063.1 or WP_077693460.1 | -
NAD diphosphatase | H2O + NAD+ → AMP + 2 H+ + NMN | cytosol | 3.6.1.9 | WP_077688887.1 or WP_077691796.1 | -
Nicotinamide-nucleotide adenylyltransferase | ATP + H+ + NMN → NAD+ + Diphosphate | cytosol | 2.7.7.18 | WP_077689461.1 | -
NAD kinase | ATP + NAD+ → ADP + H+ + NADP+ | cytosol | 2.7.1.23 | WP_077691028.1 | -
NAD nucleosidase | H2O + NAD+ → ADPribose + H+ + Nicotinamide | cytosol | 3.5.1.- | - | -
Nicotinamidase | H2O + Nicotinamide → Nicotinate + Ammonium | cytosol | 3.5.1.19 | WP_077689087.1 | -
NAD synthase (nh3) | ATP + Deamino-NAD+ + Ammonium → AMP + H+ + NAD+ + Diphosphate | cytosol | 6.3.1.5 | WP_077692794.1 | -
Nmn hydrolysis | H2O + NMN → Phosphate + N Ribosylnicotinamide C11H15N2O5 | extracellular space | 3.1.3.5 | WP_077693787.1 | -
Ribosylnicotinamide kinase | ATP + N Ribosylnicotinamide C11H15N2O5 → ADP + H+ + NMN | cytosol | 2.7.1.22 | WP_077691281.1 | -

Subsystem: Cofactor and Prosthetic Group Biosynthesis